L-valine degradation in Bucorvus abyssinicus

Class: Amino-acid degradation. Proteins placed by automatic annotation (unreviewed entries).

Member: 3-hydroxyisobutyrate dehydrogenase (EC 1.1.1.31). Genes: Hibadh (BUCABY_R05555, A0A7K4Y4Q9)
  3-hydroxy-2-methylpropanoate + NAD(+) = 2-methyl-3-oxopropanoate + NADH + H(+) [RHEA:17681]
Member: 3-hydroxyisobutyryl-CoA hydrolase (EC 3.1.2.4). Genes: Hibch (BUCABY_R11248, A0A7K4YIA2)
  3-hydroxy-2-methylpropanoyl-CoA + H2O = 3-hydroxy-2-methylpropanoate + CoA + H(+) [RHEA:20888]
